Disease: complex cortical dysplasia with other brain malformations 15
Species: Mus musculus
Database: Rat Genome Database disease ontology annotations
Description: A cortical dysplasia with other brain malformation that is characterized by progressive microcephaly associated with abnormal facial features, hypotonia, and variable global developmental delay with impaired intellectual development and that has material basis in homozygous or compound heterozygous mutation in the TUBGCP2 gene on chromosome 10q26.
Identifier: DOID:0081266
Synonyms: CDCBM15; pachygyria, microcephaly, developmental delay, and dysmorphic facies, with or without seizures; PAMDDFS; TUBGCP2-related condition
Parent terms: is a lissencephaly; is a autosomal recessive disease; is a complex cortical dysplasia with other brain malformations; is a microcephaly; is a epilepsy; is a Facies; is a Developmental Disabilities
Evidence codes: ISO sequence orthology

Genes annotated directly (1):
- Tubgcp2 (tubulin, gamma complex component 2): ISO from OMIM; ISO from ClinVar PMID:25741868
